MapMan bin: Vesicle trafficking > endocytic trafficking > ESCRT-mediated sorting > VPS4-VTA1 ESCRT-disassembly complex > ATPase component VPS4/SKD1
Species: Miscanthus sinensis
Database: MapMan bin assignment (PLAZA 5.0)
Identifier: 22.4.1.4.1
Parent bin: Vesicle trafficking > endocytic trafficking > ESCRT-mediated sorting > VPS4-VTA1 ESCRT-disassembly complex

Genes assigned to this bin (2):
- Misin06G084300
- Misin05G083300
